Pathway: Exopolysaccharide biosynthesis - Leucobacter luti
KEGG pathway llut00543
Organism: Leucobacter luti (Prokaryotes > Bacteria > Actinomycetota > Leucobacter)
Projected from a reference pathway through KEGG orthologs, so not all of it need apply to this organism.
Class: Metabolism > Glycan biosynthesis and metabolism

Extracellular polysaccharides or exopolysaccharides (EPS) are diverse macromolecules synthesized by microorganisms and secreted into the surrounding environment. Major parts of biofilms for bacterial communities are formed by exopolysaccharides, such as colonic acid, alginate, Psl polysaccharide, poly-N-acetyl-glucosamine and vibrio polysaccharide. Other examples of EPSs include amylovoran and stewartan in plant-pathogenic bacteria, as well as industrially used xanthan.

Genes:
- K1X41_06445: polysaccharide pyruvyl transferase family protein [K16710]
- K1X41_14020: undecaprenyl/decaprenyl-phosphate alpha-N-acetylglucosaminyl 1-phosphate transferase [K02851; EC 2.7.8.33, 2.7.8.35]
- cysE (K1X41_14000): serine O-acetyltransferase [K00640; EC 2.3.1.30]
